Staphyloxanthin biosynthesis in Flavobacterium aquicola

Class: Carotenoid biosynthesis. Proteins placed by automatic annotation (unreviewed entries).

Other members. Genes: C8P67_10771 (A0A3E0EIQ4), C8P67_102304 (A0A3E0EVA1)
